Organism: Dichanthelium oligosanthes
Source: PlantRegMap
Method: promoter motif matches that lie in conserved elements or pass the FunTFBS conservation filter

Targets with a functional binding site (FunTFBS) (12):
Do000050.1, Do000875.1, Do001403.1, Do005730.1, Do012688.1, Do014790.1, Do017757.1, Do017879.1, Do020262.1, Do020333.1, Do020975.1, Do028727.1

Targets with a motif in a conserved element (59):
Do007463.1, Do004016.1, Do011431.1, Do007041.1, Do002402.1, Do005481.1, Do009171.1, Do015773.1, Do012649.1, Do017872.1, Do005971.1, Do025910.1, Do029163.1, Do009738.1, Do018345.1, Do000871.1, Do007215.1, Do008430.1, Do003365.1, Do022510.1, Do027000.1, Do025782.1, Do006109.1, Do022360.1, Do018118.1,
Do026050.1, Do027987.1, Do007964.1, Do009572.1, Do022191.1, Do011137.1, Do026386.1, Do008912.1, Do002076.1, Do025113.1, Do006150.1, Do020385.1, Do005959.1, Do002101.1, Do017994.1, Do003002.1, Do003681.1, Do010825.1, Do003437.1, Do021377.1, Do006913.1, Do001664.1, Do006623.1, Do006679.1, Do019007.1,
Do006494.1, Do006425.1, Do005039.1, Do017533.1, Do002705.1, Do011945.1, Do003592.1, Do005482.1, Do011646.1

Regulon: Do022479.1 targets
